# Caprolactam degradation - Streptomyces nitrosporeus
KEGG pathway snk00930
Organism: Streptomyces nitrosporeus (Prokaryotes > Bacteria > Actinomycetota > Streptomyces)
Projected from a reference pathway through KEGG orthologs, so not all of it need apply to this organism.
Class: Metabolism > Xenobiotics biodegradation and metabolism

[Reactions]
- Adipate semialdehyde => Adipate. Adipate semialdehyde + NADP+ + H2O <=> Adipate + NADPH + H+ (R05099, EC 1.2.1.4). Catalysed by NADP-dependent aldehyde dehydrogenase: CP967_26925.
- 5-Carboxy-2-pentenoyl-CoA => (3S)-3-Hydroxyadipyl-CoA. 5-Carboxy-2-pentenoyl-CoA + H2O <=> (3S)-3-Hydroxyadipyl-CoA (R06942, EC 4.2.1.17). Catalysed by enoyl-CoA hydratase: CP967_09655; 3-hydroxyacyl-CoA dehydrogenase / enoyl-CoA hydratase / 3-hydroxybutyryl-CoA epimerase: CP967_01605, CP967_02400.
- (3S)-3-Hydroxyadipyl-CoA => 3-Oxoadipyl-CoA. (3S)-3-Hydroxyadipyl-CoA + NAD+ <=> 3-Oxoadipyl-CoA + NADH + H+ (R06941, EC 1.1.1.35). Catalysed by 3-hydroxyacyl-CoA dehydrogenase / enoyl-CoA hydratase / 3-hydroxybutyryl-CoA epimerase: CP967_01605, CP967_02400.
